A KEGG organism pathway
Organism: Bipolaris oryzae (Eukaryotes > Fungi > Ascomycetes > Dothideomycetes)
Projected from a reference pathway through KEGG orthologs, so not all of it need apply to this organism.

[Reactions]
- Succinate + Quinone => Fumarate + Hydroquinone. Quinone + Succinate <=> Hydroquinone + Fumarate (R02164, EC 1.3.5.1). Catalysed by succinate dehydrogenase (ubiquinone) flavoprotein subunit: COCMIDRAFT_108460, COCMIDRAFT_28198; succinate dehydrogenase (ubiquinone) iron-sulfur subunit: COCMIDRAFT_101794; succinate dehydrogenase (ubiquinone) cytochrome b560 subunit: COCMIDRAFT_105501, COCMIDRAFT_108905; succinate dehydrogenase (ubiquinone) membrane anchor subunit: COCMIDRAFT_89111.
- Ubiquinone + NADH + H+ => Ubiquinol + NAD+. Ubiquinone + NADH + H+ + 4 H+ <=> Ubiquinol + NAD+ + 4 H+ (R11945, EC 7.1.1.2). Catalysed by NADH-ubiquinone oxidoreductase chain 2: COCMIDRAFT_111428; NADH-ubiquinone oxidoreductase chain 3: COCMIDRAFT_43615; NADH-ubiquinone oxidoreductase chain 4: COCMIDRAFT_111274; NADH-ubiquinone oxidoreductase chain 4L: COCMIDRAFT_42581; NADH-ubiquinone oxidoreductase chain 5: COCMIDRAFT_41738; NADH dehydrogenase (ubiquinone) Fe-S protein 1: COCMIDRAFT_6741; NADH dehydrogenase (ubiquinone) Fe-S protein 2: COCMIDRAFT_31819; NADH dehydrogenase (ubiquinone) Fe-S protein 3: COCMIDRAFT_105214; NADH dehydrogenase (ubiquinone) Fe-S protein 7: COCMIDRAFT_32666, COCMIDRAFT_8274; NADH dehydrogenase (ubiquinone) Fe-S protein 8: COCMIDRAFT_79859; NADH dehydrogenase (ubiquinone) flavoprotein 1: COCMIDRAFT_7292; NADH dehydrogenase (ubiquinone) flavoprotein 2: COCMIDRAFT_79313.
- Ubiquinone + Succinate <=> Ubiquinol + Fumarate (R13223, EC 1.3.5.1). Catalysed by succinate dehydrogenase (ubiquinone) flavoprotein subunit: COCMIDRAFT_108460, COCMIDRAFT_28198; succinate dehydrogenase (ubiquinone) iron-sulfur subunit: COCMIDRAFT_101794.

[Other genes on the map]
- COCMIDRAFT_108655: hypothetical protein [K03937]
- COCMIDRAFT_84709: hypothetical protein [K03938]
- COCMIDRAFT_30110: hypothetical protein [K03939]
- COCMIDRAFT_107686: hypothetical protein [K03946]
- COCMIDRAFT_37857: hypothetical protein [K03949]
- COCMIDRAFT_2127: hypothetical protein [K03950]
- COCMIDRAFT_2251: hypothetical protein [K03952]
- COCMIDRAFT_25588: hypothetical protein [K03953]
- COCMIDRAFT_31441: hypothetical protein [K03955]
- COCMIDRAFT_100210: hypothetical protein [K11353]
- COCMIDRAFT_101635: hypothetical protein [K03959]
- COCMIDRAFT_31679: hypothetical protein [K03963]
- COCMIDRAFT_109337: hypothetical protein [K03964]
- COCMIDRAFT_32937: hypothetical protein [K03965]
- COCMIDRAFT_31639: hypothetical protein [K03885; EC 1.6.5.9]
- COCMIDRAFT_7520: hypothetical protein [K03885; EC 1.6.5.9]
- COCMIDRAFT_6669: hypothetical protein [K00411; EC 7.1.1.8]
- COCMIDRAFT_100825: hypothetical protein [K00413]
- COCMIDRAFT_99736: hypothetical protein [K00415]
- COCMIDRAFT_96678: hypothetical protein [K00416]
- COCMIDRAFT_91533: hypothetical protein [K00417]
- COCMIDRAFT_30473: hypothetical protein [K00418]
- COCMIDRAFT_79657: hypothetical protein [K00419]
- COCMIDRAFT_93641: hypothetical protein [K02257; EC 2.5.1.141]
- COCMIDRAFT_33645: hypothetical protein [K02263]
- COCMIDRAFT_39488: hypothetical protein [K02264]
- COCMIDRAFT_81033: hypothetical protein [K02265]
- COCMIDRAFT_89399: hypothetical protein [K02266]
- COCMIDRAFT_87778: hypothetical protein [K02267]
- COCMIDRAFT_106400: hypothetical protein [K02269]
- COCMIDRAFT_105290: hypothetical protein [K02272]
- COCMIDRAFT_92429: hypothetical protein [K02258]
- COCMIDRAFT_25490: hypothetical protein [K02259; EC 1.17.99.9]
- COCMIDRAFT_3397: hypothetical protein [K02260]
- COCMIDRAFT_28291: hypothetical protein [K08738]
- COCMIDRAFT_89489: hypothetical protein [K02132]
- COCMIDRAFT_2258: hypothetical protein [K02133; EC 7.1.2.2]
- COCMIDRAFT_80470: hypothetical protein [K02136]
- COCMIDRAFT_34625: hypothetical protein [K02134]
- COCMIDRAFT_6733: hypothetical protein [K02135]
- COCMIDRAFT_7326: hypothetical protein [K02137]
- COCMIDRAFT_467: hypothetical protein [K02127]
- COCMIDRAFT_38686: hypothetical protein [K02128]
- COCMIDRAFT_2575: hypothetical protein [K02138]
- COCMIDRAFT_98763: hypothetical protein [K01549]
- COCMIDRAFT_108658: hypothetical protein [K02139]
- COCMIDRAFT_94001: hypothetical protein [K02140]
- COCMIDRAFT_85213: hypothetical protein [K02141]
- COCMIDRAFT_34623: hypothetical protein [K02142]
- COCMIDRAFT_102152: hypothetical protein [K02143]
- COCMIDRAFT_40718: hypothetical protein [K02145; EC 7.1.2.2]
- COCMIDRAFT_82054: hypothetical protein [K02147]
- COCMIDRAFT_97800: hypothetical protein [K02148]
- COCMIDRAFT_21803: hypothetical protein [K02149]
- COCMIDRAFT_92415: hypothetical protein [K02150]
- COCMIDRAFT_6363: hypothetical protein [K02151]
- COCMIDRAFT_89259: hypothetical protein [K02152]
- COCMIDRAFT_104848: hypothetical protein [K02144]
- COCMIDRAFT_6179: hypothetical protein [K02154]
- COCMIDRAFT_2933: hypothetical protein [K02155]
- COCMIDRAFT_33731: hypothetical protein [K02155]
- COCMIDRAFT_29415: hypothetical protein [K02146]
- COCMIDRAFT_98384: hypothetical protein [K02153]
- COCMIDRAFT_94826: hypothetical protein [K01535; EC 7.1.2.1]
- COCMIDRAFT_99624: hypothetical protein [K01535; EC 7.1.2.1]
- COCMIDRAFT_2436: hypothetical protein [K01507; EC 3.6.1.1]

The pathway described above: Oxidative phosphorylation - Bipolaris oryzae
KEGG pathway bor00190
Class: Metabolism > Energy metabolism

[Modules complete in this genome]
- NADH dehydrogenase (ubiquinone) Fe-S protein/flavoprotein complex, mitochondria (M00143)
- Succinate dehydrogenase (ubiquinone) (M00148)
